Organism: Methanocaldococcus infernus ME. Proteins placed by automatic annotation (unreviewed entries).

Sub-pathway: CoA from (R)-pantothenate
Step 3 of 5: phosphopantothenoylcysteine decarboxylase (EC 4.1.1.36); phosphopantothenate--cysteine ligase (CTP) (EC 6.3.2.5). Genes: coaBC (Metin_0689, D5VS03)
  N-[(R)-4-phosphopantothenoyl]-L-cysteine + H(+) = (R)-4'-phosphopantetheine + CO2 [RHEA:16793]
  (R)-4'-phosphopantothenate + L-cysteine + CTP = N-[(R)-4-phosphopantothenoyl]-L-cysteine + CMP + diphosphate + H(+) [RHEA:19397]
Step 4 of 5: pantetheine-phosphate adenylyltransferase (EC 2.7.7.3). Genes: coaD (Metin_0838, D5VSE9)
  (R)-4'-phosphopantetheine + ATP + H(+) = 3'-dephospho-CoA + diphosphate [RHEA:19801]

Not placed at a step:
Member: aspartate 1-decarboxylase (EC 4.1.1.11); tyrosine decarboxylase (EC 4.1.1.25). Genes: mfnA (Metin_0053, D5VUB3)
  L-aspartate + H(+) = beta-alanine + CO2 [RHEA:19497]
  L-tyrosine + H(+) = tyramine + CO2 [RHEA:14345]
Member: 4-phosphopantoate--beta-alanine ligase (EC 6.3.2.36). Genes: Metin_0068 (D5VUC8)
  (R)-4-phosphopantoate + beta-alanine + ATP = (R)-4'-phosphopantothenate + AMP + diphosphate + H(+) [RHEA:27930]
Member: pantoate kinase (EC 2.7.1.169). Genes: Metin_0432 (D5VR99)
  (R)-pantoate + ATP = (R)-4-phosphopantoate + ADP + H(+) [RHEA:28246]
Member: GTP-dependent dephospho-CoA kinase (EC 2.7.1.237). Genes: rps24e (Metin_1063, D5VT18)
  3'-dephospho-CoA + GTP = GDP + CoA + H(+) [RHEA:61156]

Pathway: coenzyme A biosynthesis (cofactor biosynthesis) in Methanocaldococcus infernus ME.
